Organism: Pectinatus brassicae. Proteins placed by automatic annotation (unreviewed entries).

Sub-pathway: L-cysteine from L-serine
Step 1 of 2: serine O-acetyltransferase (EC 2.3.1.30). Genes: HNR32_000588 (A0A840UR43)
  L-serine + acetyl-CoA = O-acetyl-L-serine + CoA [RHEA:24560]
Step 2 of 2: cysteine synthase (EC 2.5.1.47). Genes: HNR32_000880 (A0A840UF66)
  O-acetyl-L-serine + hydrogen sulfide = L-cysteine + acetate [RHEA:14829]

Pathway: L-cysteine biosynthesis (amino-acid biosynthesis) in Pectinatus brassicae.
